Organism: Aidingimonas halophila. Proteins placed by automatic annotation (unreviewed entries).

Other members. Genes: SAMN05443545_106206 (A0A1H3D6I3)

Pathway: protein glycosylation (protein modification) in Aidingimonas halophila.
